GMP biosynthesis in Variimorphobacter saccharofermentans

Class: Purine metabolism. Proteins placed by automatic annotation (unreviewed entries).

Sub-pathway: GMP from XMP (L-Gln route)
Step 1 of 1: GMP synthase (glutamine-hydrolyzing) (EC 6.3.5.2). Genes: guaA (H0486_02250, A0A839JWT2)
  XMP + L-glutamine + ATP + H2O = GMP + L-glutamate + AMP + diphosphate + 2 H(+) [RHEA:11680]
